UDP-alpha-D-glucuronate biosynthesis in Hapsidospora chrysogenum ATCC 11550

Class: Nucleotide-sugar biosynthesis. Proteins placed by automatic annotation (unreviewed entries).

Sub-pathway: UDP-alpha-D-glucuronate from UDP-alpha-D-glucose
Step 1 of 1: UDP-glucose 6-dehydrogenase (EC 1.1.1.22). Genes: ACRE_080800 (A0A086SVT3)
  UDP-alpha-D-glucose + 2 NAD(+) + H2O = UDP-alpha-D-glucuronate + 2 NADH + 3 H(+) [RHEA:23596]
